A KEGG organism pathway
Organism: Clavispora lusitaniae CBS 6936 (Eukaryotes > Fungi > Ascomycetes > Pichiomycetes)
Derived from the reference map by orthology, which does not show that the pathway is active here.

Reaction sequence 1 (genes listed for only part of it):
(1) Glycine + NAD+ => ADP-5-ethyl-4-methylthiazole-2-carboxylate. NAD+ + Glycine + [Protein]-L-cysteine <=> ADP-5-ethyl-4-methylthiazole-2-carboxylate + Nicotinamide + [Protein]-dehydroalanine + 3 H2O (R10685, EC 2.4.2.60). Catalysed by cysteine-dependent adenosine diphosphate thiazole synthase: A9F13_11g02431.
(2) ADP-5-ethyl-4-methylthiazole-2-carboxylate => 2-(2-Carboxy-4-methylthiazol-5-yl)ethyl phosphate. Reaction R10711. No gene is listed for this step.
(3) New starting compound: Pyridoxal phosphate => 4-Amino-2-methyl-5-(phosphooxymethyl)pyrimidine. Reaction R10686. No gene is listed for this step.
(4) 4-Amino-2-methyl-5-(phosphooxymethyl)pyrimidine => 4-Amino-5-hydroxymethyl-2-methylpyrimidine diphosphate. ATP + 4-Amino-2-methyl-5-(phosphooxymethyl)pyrimidine <=> ADP + 4-Amino-5-hydroxymethyl-2-methylpyrimidine diphosphate (R04509, EC 2.7.4.7). Catalysed by hydroxymethylpyrimidine/phosphomethylpyrimidine kinase / thiaminase: A9F13_07g00726.
(5) 4-Amino-5-hydroxymethyl-2-methylpyrimidine diphosphate + 2-(2-Carboxy-4-methylthiazol-5-yl)ethyl phosphate => Thiamin monophosphate. 4-Amino-5-hydroxymethyl-2-methylpyrimidine diphosphate + 2-(2-Carboxy-4-methylthiazol-5-yl)ethyl phosphate <=> Thiamin monophosphate + Diphosphate + CO2 (R10712, EC 2.5.1.3). Catalysed by thiamine-phosphate diphosphorylase / hydroxyethylthiazole kinase: A9F13_01g06512.
(6) Thiamin monophosphate => Thiamine. Thiamin monophosphate + H2O <=> Thiamine + Orthophosphate (R02135, EC 3.1.3.1, 3.1.3.2). Catalysed by alkaline phosphatase: A9F13_14g00550; acid phosphatase: A9F13_11g02068; low molecular weight phosphotyrosine protein phosphatase: A9F13_20g01001.
(7) Thiamine => Thiamin diphosphate. ATP + Thiamine <=> AMP + Thiamin diphosphate (R00619, EC 2.7.6.2). Catalysed by thiamine pyrophosphokinase: A9F13_01g05434.

Further reactions:
5-(2-Hydroxyethyl)-4-methylthiazole => 4-Methyl-5-(2-phosphooxyethyl)thiazole. ATP + 5-(2-Hydroxyethyl)-4-methylthiazole <=> ADP + 4-Methyl-5-(2-phosphooxyethyl)thiazole (R04448, EC 2.7.1.50). Catalysed by thiamine-phosphate diphosphorylase / hydroxyethylthiazole kinase: A9F13_01g06512.
4-Amino-5-hydroxymethyl-2-methylpyrimidine => 4-Amino-2-methyl-5-(phosphooxymethyl)pyrimidine. ATP + 4-Amino-5-hydroxymethyl-2-methylpyrimidine <=> ADP + 4-Amino-2-methyl-5-(phosphooxymethyl)pyrimidine (R03471, EC 2.7.1.49). Catalysed by hydroxymethylpyrimidine/phosphomethylpyrimidine kinase / thiaminase: A9F13_07g00726.
4-Amino-5-hydroxymethyl-2-methylpyrimidine diphosphate + 4-Methyl-5-(2-phosphooxyethyl)thiazole => Thiamin monophosphate. 4-Amino-5-hydroxymethyl-2-methylpyrimidine diphosphate + 4-Methyl-5-(2-phosphooxyethyl)thiazole <=> Diphosphate + Thiamin monophosphate (R03223, EC 2.5.1.3). Catalysed by thiamine-phosphate diphosphorylase / hydroxyethylthiazole kinase: A9F13_01g06512.
Thiamin diphosphate => Thiamin triphosphate. Thiamin diphosphate + ADP <=> Thiamin triphosphate + AMP (R11319, EC 2.7.4.3). Catalysed by adenylate kinase: A9F13_16g01089.
Thiamine => 4-Amino-5-hydroxymethyl-2-methylpyrimidine + 5-(2-Hydroxyethyl)-4-methylthiazole. Thiamine + H2O <=> 4-Amino-5-hydroxymethyl-2-methylpyrimidine + 5-(2-Hydroxyethyl)-4-methylthiazole + H+ (R02133, EC 3.5.99.2). Catalysed by hydroxymethylpyrimidine/phosphomethylpyrimidine kinase / thiaminase: A9F13_07g00726.
4-Amino-5-aminomethyl-2-methylpyrimidine => 4-Amino-5-hydroxymethyl-2-methylpyrimidine. 4-Amino-5-aminomethyl-2-methylpyrimidine + H2O <=> 4-Amino-5-hydroxymethyl-2-methylpyrimidine + Ammonia (R09993, EC 3.5.99.2). Catalysed by hydroxymethylpyrimidine/phosphomethylpyrimidine kinase / thiaminase: A9F13_07g00726.
[Enzyme]-cysteine + L-Cysteine => [Enzyme]-S-sulfanylcysteine. [Enzyme]-cysteine + L-Cysteine <=> [Enzyme]-S-sulfanylcysteine + L-Alanine (R07460, EC 2.8.1.7). Catalysed by cysteine desulfurase: A9F13_14g01265.

This pathway is Thiamine metabolism - Clavispora lusitaniae CBS 6936.
KEGG pathway clus00730
Class: Metabolism > Metabolism of cofactors and vitamins
